Organism: Micromonospora acroterricola. Proteins placed by automatic annotation (unreviewed entries).

Sub-pathway: 7,8-diaminononanoate from 8-amino-7-oxononanoate (SAM route)
Step 1 of 1: adenosylmethionine--8-amino-7-oxononanoate transaminase (EC 2.6.1.62). Genes: bioA (DKT68_02450, A0A317DEY5)
  (8S)-8-amino-7-oxononanoate + S-adenosyl-L-methionine = S-adenosyl-4-methylsulfanyl-2-oxobutanoate + (7R,8S)-7,8-diammoniononanoate [RHEA:16861]

Sub-pathway: biotin from 7,8-diaminononanoate
Step 1 of 2: dethiobiotin synthase (EC 6.3.3.3). Genes: bioD (DKT68_07415, A0A317DB79)
  (7R,8S)-7,8-diammoniononanoate + CO2 + ATP = (4R,5S)-dethiobiotin + ADP + phosphate + 3 H(+) [RHEA:15805]
Step 2 of 2: biotin synthase (EC 2.8.1.6). Genes: bioB (DKT68_07425, A0A317DDX1)
  (4R,5S)-dethiobiotin + (sulfur carrier)-SH + 2 reduced [2Fe-2S]-[ferredoxin] + 2 S-adenosyl-L-methionine = (sulfur carrier)-H + biotin + 2 5'-deoxyadenosine + 2 L-methionine + 2 oxidized [2Fe-2S]-[ferredoxin] [RHEA:22060]

Pathway: biotin biosynthesis (cofactor biosynthesis) in Micromonospora acroterricola.
